Organism: Beta vulgaris

Inferred computationally, by protein orthology, from the curated rice pathway; names of forms and residue numbers follow that pathway's proteins.

Steps in order:

(1) Cyanate lyase
Reaction: HCO3- + cyanate + H+ → CO2 + carbamate
Takes place in: cytosol
Enzyme or catalyst: LOC104887897, cyanate hydratase activity (EC 4.2.1.104)
Where:
  HCO3- = hydrogencarbonate
Leads to: step 2

(2) carbonic anhydrase
Reaction: CO2 + H2O → HCO3-
Takes place in: cytosol
Enzyme or catalyst: carbonate dehydratase, carbonate dehydratase activity (EC 4.2.1.1)
Where:
  carbonate dehydratase = any of Homologues of bifunctional monodehydroascorbate reductase and carbonic anhydrasenectarin-3 precursor (LOC_OS02G33030), Homologues of bifunctional monodehydroascorbate reductase and carbonic anhydrasenectarin-3 precursor (LOC_OS08G32750), Homologues of carbonic anhydrase (LOC_OS01G45274), LOC104904741
  Homologues of bifunctional monodehydroascorbate reductase and carbonic anhydrasenectarin-3 precursor (LOC_OS02G33030) = any of LOC104898356, LOC104898358
  Homologues of bifunctional monodehydroascorbate reductase and carbonic anhydrasenectarin-3 precursor (LOC_OS08G32750) = any of LOC104908843, LOC104908841, LOC104908840
  Homologues of carbonic anhydrase (LOC_OS01G45274) = any of LOC104897387, LOC104902037

Participating genes (9): LOC104887897, LOC104897387, LOC104898356, LOC104898358, LOC104902037, LOC104904741, LOC104908840, LOC104908841, LOC104908843

Name of the pathway: Cyanate degradation
Plant Reactome R-BVU-1119586; GO: cyanate catabolic process (GO:0009440)

Part of: Inorganic nutrients metabolism